Organism: Physcomitrium patens
Source: MapMan bin assignment (MapMan store resource 542)

Genes assigned to this bin (1):
- pp3c16_11440v3.1

MapMan bin: Chromatin organisation > post-translational histone modification > histone methylation > lysine methylation > histone H3K36 methylation > histone H3K36 methylation reader (EML)
Identifier: 12.3.1.1.9.2
Parent bin: Chromatin organisation > post-translational histone modification > histone methylation > lysine methylation > histone H3K36 methylation
